Prephenate biosynthesis in Pyricularia oryzae 70-15

Class: Metabolic intermediate biosynthesis. Proteins placed by automatic annotation (unreviewed entries).

Sub-pathway: prephenate from chorismate
Step 1 of 1: chorismate mutase (EC 5.4.99.5). Genes: MGG_01710 (G4MUW8)
  chorismate = prephenate [RHEA:13897]
